Organism: Thermobacillus composti KWC4. Proteins placed by automatic annotation (unreviewed entries).

Sub-pathway: oxaloacetate from (S)-malate (quinone route)
Step 1 of 1: malate dehydrogenase (quinone) (EC 1.1.5.4). Genes: mqo (Theco_0050, L0E7P7)
  (S)-malate + a quinone = a quinol + oxaloacetate [RHEA:46012]

Sub-pathway: isocitrate from oxaloacetate
Step 1 of 2: citrate synthase (unknown stereospecificity) (EC 2.3.3.16); citrate (Si)-synthase (EC 2.3.3.1). Genes: Theco_2614 (L0EEJ8)
  oxaloacetate + acetyl-CoA + H2O = citrate + CoA + H(+) [RHEA:16845]
Step 2 of 2: aconitate hydratase (EC 4.2.1.3). Genes: Theco_3031 (L0EHC3)
  citrate = D-threo-isocitrate [RHEA:10336]

Sub-pathway: succinate from succinyl-CoA (ligase route)
Step 1 of 1: succinate--CoA ligase (ADP-forming) (EC 6.2.1.5); succinate--CoA ligase (GDP-forming) (EC 6.2.1.4). Genes: sucC (Theco_2116, L0ED87), sucD (Theco_2115, L0EEL2)
  succinate + ATP + CoA = succinyl-CoA + ADP + phosphate [RHEA:17661]
  GTP + succinate + CoA = succinyl-CoA + GDP + phosphate [RHEA:22120]

Pathway: tricarboxylic acid cycle (carbohydrate metabolism) in Thermobacillus composti KWC4.
